A KEGG organism pathway
Organism: Anaerotignum propionicum (Prokaryotes > Bacteria > Clostridia > Anaerotignum)
The steps and any description are KEGG's general ones. This genome's genes are matched to them by orthology.

## Reactions
D-Glucose 1-phosphate => dTDP-glucose. dTTP + D-Glucose 1-phosphate <=> Diphosphate + dTDP-glucose (R02328, EC 2.7.7.24). Catalysed by glucose-1-phosphate thymidylyltransferase: rmlA (CPRO_02330).
N-Acetyl-alpha-D-glucosamine 1-phosphate => UDP-N-acetyl-alpha-D-glucosamine. UTP + N-Acetyl-alpha-D-glucosamine 1-phosphate <=> Diphosphate + UDP-N-acetyl-alpha-D-glucosamine (R00416, EC 2.7.7.23). Catalysed by bifunctional UDP-N-acetylglucosamine pyrophosphorylase / glucosamine-1-phosphate N-acetyltransferase: glmU (CPRO_26830).

This pathway is O-Antigen nucleotide sugar biosynthesis - Anaerotignum propionicum.
KEGG pathway cpro00541
Class: Metabolism > Glycan biosynthesis and metabolism
